EMBL GEMs Clostridium cylindrosporum DSM 605: Murein Biosynthesis
Organism: Clostridium cylindrosporum DSM 605
11 reactions and 4 genes.
The model file names no subsystems; reactions are grouped by the subsystem or pathway that their identifiers have in BiGG, VMH, KEGG or MetaCyc, so a group may be only a fragment of its pathway.

- H2O + Two linked disacharide pentapeptide and tripeptide murein units (uncrosslinked, middle of chain) => D-Alanine + Two linked disacharide tetrapeptide and tripeptide murein units (uncrosslinked, middle of chain) in the periplasm. Murein D,D-carboxypeptidase (murein5p3p) (periplasm) (EC 3.4.16.4), encoded by WP_048570816.1 or WP_048571047.1.
- 2 Undecaprenyl-diphospho-N-acetylmuramoyl-(N-acetylglucosamine)-L-ala-D-glu-meso-2,6-diaminopimeloyl-D-ala-D-ala [cytosol] => 2 H+ [cytosol] + 2 Undecaprenyl diphosphate [cytosol] + Two linked disacharide pentapeptide murein units (uncrosslinked, middle of chain) [periplasm]. Murein polymerizing transglycosylase, encoded by WP_048570841.1.
- Two linked disacharide pentapeptide murein units (uncrosslinked, middle of chain) => D-Alanine + Two disacharide linked murein units, pentapeptide crosslinked tetrapeptide (A2pm->D-ala) (middle of chain) in the periplasm. Murein crosslinking transpeptidase 1A:(A2pm->D-ala) (periplasm), encoded by WP_048571465.1.
- H2O + Two disacharide linked murein units, pentapeptide crosslinked tetrapeptide (A2pm->D-ala) (middle of chain) => D-Alanine + Two disacharide linked murein units, tetrapeptide corsslinked tetrapeptide (A2pm->D-ala) (middle of chain) in the periplasm. Murein D,D-carboxypeptidase (murein5px4p) (periplasm) (EC 3.4.16.4), encoded by WP_048570816.1 or WP_048571047.1.
- Two linked disacharide pentapeptide murein units (uncrosslinked, middle of chain) => D-Alanyl-D-alanine + Two disacharide linked murein units, pentapeptide corsslinked tripeptide (A2pm->A2pm) (middle of chain) in the periplasm. Murein crosslinking transpeptidase 1B:(A2pm->A2pm) (periplasm), encoded by WP_048571465.1.
- H2O + Two disacharide linked murein units, pentapeptide corsslinked tripeptide (A2pm->A2pm) (middle of chain) => D-Alanyl-D-alanine + Two disacharide linked murein units, tripeptide crosslinked tripeptide (A2pm->A2pm) (middle of chain) in the periplasm. Murein L,D-carboxypeptidase (murein5px3p) (periplasm) (EC 3.4.17.13), no gene assigned.
- H2O + Two linked disacharide pentapeptide murein units (uncrosslinked, middle of chain) => D-Alanine + Two linked disacharide pentapeptide and tetrapeptide murein units (uncrosslinked, middle of chain) in the periplasm. Murein D,D-carboxypeptidase (murein5p5p) (periplasm) (EC 3.4.16.4), encoded by WP_048570816.1 or WP_048571047.1.
- H2O + Two linked disacharide pentapeptide and tetrapeptide murein units (uncrosslinked, middle of chain) => D-Alanine + Two linked disacharide tetrapeptide murein units (uncrosslinked, middle of chain) in the periplasm. Murein D,D-carboxypeptidase (murein5p4p) (periplasm) (EC 3.4.16.4), encoded by WP_048570816.1 or WP_048571047.1.
- Undecaprenyl-diphospho-N-acetylmuramoyl-(N-acetylglucosamine)-L-ala-D-glu-meso-2,6-diaminopimeloyl-D-ala-D-ala [cytosol] + Two linked disacharide pentapeptide murein units (uncrosslinked, middle of chain) [periplasm] => H+ [cytosol] + Undecaprenyl diphosphate [cytosol] + Three linked disacharide pentapeptide murein units (uncrosslinked, middle of chain) [periplasm]. Murein polymerizing transglycosylase 2 (three linked units), no gene assigned.
- Three linked disacharide pentapeptide murein units (uncrosslinked, middle of chain) => 2 D-Alanine + Three disacharide linked murein units (pentapeptide crosslinked tetrapeptide (A2pm->D-ala) tetrapeptide corsslinked tetrapeptide (A2pm->D-ala)) (middle of chain) in the periplasm. Murein crosslinking transpeptidase 1A:(A2pm->D-ala) (periplasm), encoded by WP_048571465.1.
- H2O + Three disacharide linked murein units (pentapeptide crosslinked tetrapeptide (A2pm->D-ala) tetrapeptide corsslinked tetrapeptide (A2pm->D-ala)) (middle of chain) => D-Alanine + Three disacharide linked murein units (tetrapeptide crosslinked tetrapeptide (A2pm->D-ala) & tetrapeptide corsslinked tetrapeptide (A2pm->D-ala)) (middle of chain) in the periplasm. Murein D,D-carboxypeptidase (murein5px4px4p) (periplasm) (EC 3.4.16.4), encoded by WP_048570816.1 or WP_048571047.1.

Genes: WP_048571465.1, WP_048570816.1, WP_048571047.1, WP_048570841.1